2497436.3 (emmamglass/ProbioticsAndWomensHealth): Nitrotoluene degradation
Organism: Enterobacter quasiroggenkampii
5 reactions and 7 genes.
The model file names no subsystems; reactions are grouped by the subsystem or pathway that their identifiers have in BiGG, VMH, KEGG or MetaCyc, so a group may be only a fragment of its pathway.
The model names genes by KEGG entries, such as lni:CWR52_02535. These are probably homologs, not this organism's own genes.

- Trinitrotoluene + 2 NADPH + 2 H+ <=> 4-Hydroxylamino-2,6-dinitrotoluene + H2O + 2 NADP in the cytosol. rxn07804 (EC 1.-.-.-), encoded by lni:CWR52_02535 or echg:FY206_06810 or lni:CWR52_01675 or enx:NI40_006715.
- 2 NADH + 2 H+ + Trinitrotoluene <=> H2O + 2 NAD + 4-Hydroxylamino-2,6-dinitrotoluene in the cytosol. rxn07807 (EC 1.-.-.-), encoded by lni:CWR52_02535 or echg:FY206_06810 or lni:CWR52_01675 or enx:NI40_006715.
- 2 NADH + 2 H+ + Trinitrotoluene <=> 2-Hydroxylamino-4,6-dinitrotoluene + H2O + 2 NAD in the cytosol. rxn07832 (EC 1.-.-.-), encoded by lni:CWR52_02535 or echg:FY206_06810 or lni:CWR52_01675 or enx:NI40_006715.
- 2,4-Diamino-6-nitrotoluene + Acetyl-CoA => 4-Acetamido-2-amino-6-nitrotoluene + CoA in the cytosol. acetyl-CoA:2,4-diamino-6-nitrotoluene N-acetyltransferase (EC 2.3.1.5), encoded by mfj:MFLOJ_40720 or mthd:A3224_07940.
- 2,4-DNT + NADH + O2 + H+ <=> 4-Methyl-5-nitrocatechol + NAD + Nitrite in the cytosol. R09233 (EC 1.14.12.-, 1.14.12.24), encoded by oan:Oant_4051.

Genes: lni:CWR52_02535, echg:FY206_06810, lni:CWR52_01675, enx:NI40_006715, mfj:MFLOJ_40720, mthd:A3224_07940, oan:Oant_4051